A KEGG organism pathway
Organism: Ostrinia furnacalis (Asian corn borer) (Eukaryotes > Animals > Insects > Lepidoptera)
Derived from the reference map by orthology, which does not show that the pathway is active here.

Reactions
  Ammonia => L-Glutamine. ATP + L-Glutamate + Ammonia <=> ADP + Orthophosphate + L-Glutamine (R00253, EC 6.3.1.2). Catalysed by glutamine synthetase: 114354923, 114354925, 114361785, 114363380.
  L-Glutamate <=> Ammonia. L-Glutamate + NAD+ + H2O <=> 2-Oxoglutarate + Ammonia + NADH + H+ (R00243, EC 1.4.1.3). Catalysed by glutamate dehydrogenase (NAD(P)+): 114357150, Gdh (114364670).
  L-Glutamate <=> Ammonia. L-Glutamate + NADP+ + H2O <=> 2-Oxoglutarate + Ammonia + NADPH + H+ (R00248, EC 1.4.1.3). Catalysed by glutamate dehydrogenase (NAD(P)+): 114357150, Gdh.
  L-Glutamine => L-Glutamate. 2 L-Glutamate + NAD+ <=> L-Glutamine + 2-Oxoglutarate + NADH + H+ (R00093, EC 1.4.1.14). Catalysed by glutamate synthase (NADH): Gogat (114358173).
  CO2 => HCO3-. HCO3- + H+ <=> CO2 + H2O (R10092, EC 4.2.1.1). Catalysed by carbonic anhydrase: CAH9 (114350974), 114358805, 114363804, 114364013, CAH3 (114364015), 114364390; carbonic anhydrase: CAHbeta (114355700); carbonic anhydrase 4: 114358800, 114364017.

This pathway is Nitrogen metabolism - Ostrinia furnacalis (Asian corn borer).
KEGG pathway ofu00910
Class: Metabolism > Energy metabolism
